Protein biosynthesis > ribosome biogenesis > small ribosomal subunit (SSU)
Solanum lycopersicum, MapMan bin assignment (PLAZA 5.0)

Identifier: 17.1.3
Parent bin: Protein biosynthesis > ribosome biogenesis
Child terms with annotated genes: Protein biosynthesis > ribosome biogenesis > small ribosomal subunit (SSU) > SSU proteome (92); Protein biosynthesis > ribosome biogenesis > small ribosomal subunit (SSU) > SSU processome (31)

Protein biosynthesis > ribosome biogenesis > small ribosomal subunit (SSU) > SSU proteome (92):
- ACI39 (cytoplasmic ribosomal protein S13)
- ArcA1 (guanine nucleotide-binding protein subunit beta-like protein)
- ArcA2 (guanine nucleotide-binding protein subunit beta-like protein)
- LOC101244604 (small ribosomal subunit protein uS3x)
- LOC101244617 (small ribosomal subunit protein eS24z)
- LOC101244902 (small ribosomal subunit protein uS19)
- LOC101244904 (small ribosomal subunit protein uS10y)
- LOC101245205 (ribosomal protein S10p/S20e family protein)
- LOC101245737 (small ribosomal subunit protein RACK1-like)
- LOC101246828 (small ribosomal subunit protein eS4)
- LOC101246906 (small ribosomal subunit protein uS8my)
- LOC101247070 (small ribosomal subunit protein eS12)
- LOC101247310 (small ribosomal subunit protein eS26x)
- LOC101248251 (small ribosomal subunit protein uS7)
- LOC101248302 (small ribosomal subunit protein eS26x)
- LOC101249290 (small ribosomal subunit protein eS6)
- LOC101249649 (small ribosomal subunit protein uS13z/uS13y/uS13x)
- LOC101249784 (small ribosomal subunit protein uS19)
- LOC101249905 (small ribosomal subunit protein eS19x)
- LOC101249995 (small ribosomal subunit protein uS17)
- LOC101250510 (small ribosomal subunit protein eS8y)
- LOC101250574 (small ribosomal subunit protein uS2)
- LOC101250808 (40S ribosomal protein SA)
- LOC101251263 (small ribosomal subunit protein uS8my)
- LOC101252341 (small ribosomal subunit protein eS17)
- LOC101252403 (small ribosomal subunit protein eS27z-like)
- LOC101252719 (small ribosomal subunit protein eS1)
- LOC101253000 (small ribosomal subunit protein eS24z)
- LOC101253011 (small ribosomal subunit protein uS4y)
- LOC101253133 (small ribosomal subunit protein eS10z)
- LOC101253268 (small ribosomal subunit protein eS10z)
- LOC101253316 (small ribosomal subunit protein uS9)
- LOC101253922 (small ribosomal subunit protein uS4y)
- LOC101254027 (small ribosomal subunit protein eS21y)
- LOC101254082 (small ribosomal subunit protein uS5x-like)
- LOC101254200 (small ribosomal subunit protein uS9)
- LOC101254603 (small ribosomal subunit protein eS8)
- LOC101255184 (small ribosomal subunit protein eS7)
- LOC101256398 (small ribosomal subunit protein eS8)
- LOC101257063 (small ribosomal subunit protein uS4y)
- LOC101257282 (small ribosomal subunit protein uS3y)
- LOC101257286 (small ribosomal subunit protein eS6)
- LOC101257841 (small ribosomal subunit protein eS12)
- LOC101258363 (small ribosomal subunit protein uS5w)
- LOC101258840 (40S ribosomal protein S6)
- LOC101258992 (small ribosomal subunit protein eS24z)
- LOC101260518 (small ribosomal subunit protein eS1)
- LOC101261290 (ribosomal protein S25)
- LOC101261708 (small ribosomal subunit protein uS4y)
- LOC101262068 (small ribosomal subunit protein eS17)
- LOC101264059 (small ribosomal subunit protein eS8)
- LOC101264114 (small ribosomal subunit protein uS9)
- LOC101264827 (small ribosomal subunit protein uS15)
- LOC101266399 (small ribosomal subunit protein uS13z/uS13y/uS13x)
- LOC101266690 (small ribosomal subunit protein uS7)
- LOC101267653 (small ribosomal subunit protein eS8)
- LOC101268112 (small ribosomal subunit protein eS1)
- LOC101268633 (40S ribosomal protein S18-like)
- LOC101268656 (small ribosomal subunit protein eS19x)
- LOC101268693 (small ribosomal subunit protein eS7z)
- LOC138336996 (ubiquitin-ribosomal protein eS31 fusion protein-like)
- RPS17 (40S ribosomal protein S17)
- Solyc01g008080.3
- Solyc01g008090.4
- Solyc02g021400.2
- Solyc02g070330.4
- Solyc02g070340.3
- Solyc02g070570.4
- Solyc03g083290.4
- Solyc04g074900.3
- Solyc04g074910.3
- Solyc04g150158.1
- Solyc04g150159.1
- Solyc06g073430.4
- Solyc06g073790.3
- Solyc06g073800.3
- Solyc08g076340.3
- Solyc09g007350.3
- Solyc09g010100.3
- Solyc10g078630.2
- Solyc10g083280.4
- Solyc10g084310.2
- Solyc10g086020.3
- Solyc11g020150.1
- Solyc11g020350.1
- Solyc11g020490.3
- Solyc11g020877.1
- Solyc12g008700.3
- Solyc12g036450.3
- Solyc12g098940.2
- Solyc12g099025.1
- ubi3 (ubiquitin)

Protein biosynthesis > ribosome biogenesis > small ribosomal subunit (SSU) > SSU processome (31):
- LOC101055607 (Hop-interacting protein THI105)
- LOC101245392 (uncharacterized LOC101245392)
- LOC101246325 (protein TORMOZ EMBRYO DEFECTIVE)
- LOC101246578 (probable U3 small nucleolar RNA-associated protein 11)
- LOC101248232 (serine/threonine-protein kinase rio2)
- LOC101249976 (alpha-L RNA-binding motif/ribosomal protein S4 family protein)
- LOC101251881 (uncharacterized LOC101251881)
- LOC101251902 (uncharacterized LOC101251902)
- LOC101252639 (protein NUCLEOLAR COMPLEX ASSOCIATED 4)
- LOC101253879 (M phase phosphoprotein 10)
- LOC101254131 (uncharacterized LOC101254131)
- LOC101254771 (WD repeat-containing protein PCN)
- LOC101255588 (probable U3 small nucleolar RNA-associated protein 7)
- LOC101256087 (WD repeat-containing protein PCN)
- LOC101257021 (uncharacterized LOC101257021)
- LOC101257911 (uncharacterized LOC101257911)
- LOC101259128 (uncharacterized LOC101259128)
- LOC101259679 (putative DEAD-Box RNA helicase)
- LOC101260390 (uncharacterized LOC101260390)
- LOC101261410 (uncharacterized LOC101261410)
- LOC101261441 (uncharacterized LOC101261441)
- LOC101263568 (WD40-repeat domain-contaning protein)
- LOC101267297 (uncharacterized protein At3g06530)
- LOC101267909 (bystin-like protein)
- LOC101268734 (uncharacterized LOC101268734)
- Solyc03g051900.4
- Solyc03g120080.4
- Solyc05g010470.4
- Solyc06g075310.4
- Solyc10g080180.3
- Solyc11g065980.3
